Organism: Sporormia fimetaria CBS 119925. Proteins placed by automatic annotation (unreviewed entries).

Member: gluconokinase (EC 2.7.1.12). Genes: M011DRAFT_406304 (A0A6A6V5Q7)
  D-gluconate + ATP = 6-phospho-D-gluconate + ADP + H(+) [RHEA:19433]

Pathway: D-gluconate degradation (carbohydrate acid metabolism) in Sporormia fimetaria CBS 119925.
